One subsystem of EMBL GEMs Mucilaginibacter polytrichastri RG4 7, a genome-scale metabolic model of Mucilaginibacter polytrichastri RG4 7: 4 reactions and 3 genes.
The model file names no subsystems; reactions are grouped by the subsystem or pathway that their identifiers have in BiGG, VMH, KEGG or MetaCyc, so a group may be only a fragment of its pathway.

- L-Alanine + H2O + NAD+ -> H+ + NADH + Ammonium + Pyruvate in the cytosol. L-alanine dehydrogenase (EC 1.4.1.1), encoded by WP_074491853.1.
- L-Glutamate 5-semialdehyde + H2O + NAD+ -> L-Glutamate + 2 H+ + NADH in the cytosol. PUTA3 (EC 1.2.1.88), encoded by WP_074489079.1.
- N2-Acetyl-L-ornithine + L-Glutamate <-> N-Acetyl-L-glutamate + Ornithine in the cytosol. Ornithine transacetylase (EC 2.3.1.35), encoded by WP_074492706.1.
- L-Homoserine + O-Phospho-L-serine -> O-Phospho-L-homoserine + L-Serine in the cytosol. Phosphoserine:homoserine phosphotransferase, no gene assigned.

Genes: WP_074491853.1, WP_074492706.1, WP_074489079.1

Subsystem: Amino Acid Metabolism